# Auricoccus indicus S31

Carbohydrate-active enzymes of this genome, by CAZy family (locus or protein name [GenBank protein]).
Taxonomy ID: 1849491
Lineage: cellular organisms; Bacteria; Bacillati; Bacillota; Bacilli; Caryophanales; Staphylococcaceae; Auricoccus
Glycoside Hydrolases (GH) in 5 proteins; GlycosylTransferases (GT) in 16 proteins; Carbohydrate Esterases (CE) in 3 proteins; Carbohydrate-Binding Modules (CBM) in 4 proteins

GH13
  BVH56_06150 [AQL56529.1]
  BVH56_08630 [AQL56965.1]
GH32
  BVH56_06950 [AQL56673.1]
GH73
  BVH56_01845 [AQL55771.1]
GHnc
  BVH56_06535 [AQL56595.1]
GT2
  BVH56_02635 [AQL55890.1]
  BVH56_05010 [AQL56321.1]
  BVH56_06660 [AQL56617.1]
GT4
  BVH56_02680 [AQL55899.1]
  BVH56_02675 [AQL55898.1]
  BVH56_02645 [AQL55892.1]
  BVH56_02595 [AQL55882.1]
  BVH56_02695 [AQL55902.1]
  BVH56_04140 [AQL56165.1]
  BVH56_07645 [AQL56794.1]
  BVH56_02600 [AQL55883.1]
GT28
  BVH56_04365 [AQL56202.1]
  BVH56_06330 [AQL56555.1]
GT51
  BVH56_05990 [AQL56499.1]
GT119
  BVH56_02980 [AQL57049.1]
  BVH56_01565 [AQL55728.1]
CE4
  BVH56_06650 [AQL56615.1]
  BVH56_07025 [AQL56685.1]
CE9
  BVH56_01850 [AQL55772.1]
CBM50
  BVH56_04005 [AQL56141.1]
CBM50+CBM50
  BVH56_01485 [AQL55717.1]
  BVH56_07105 [AQL56701.1]
CBM50+CBM50+CBM50
  BVH56_01480 [AQL55716.1]